# Leishmaniasis - Petaurus breviceps papuanus (sugar glider)
KEGG pathway pbrv05140
Organism: Petaurus breviceps papuanus (sugar glider) (Eukaryotes > Animals > Mammals > other Metatheria)
Derived from the reference map by orthology, which does not show that the pathway is active here.
Class: Human Diseases > Infectious disease: parasitic

Interactions and regulation (reference wiring, genes placed by orthology):
  TLR4/TLR2 activates MYD88.
  TLR4/TLR2 indirectly activates NOS2.
  MYD88 activates IRAK1/IRAK4.
  IRAK1/IRAK4 activates TRAF6.
  TRAF6 activates TAB1/TAB2.
  TAB1/TAB2 indirectly phosphorylates NFKBIB/NFKBIA.
  NFKBIB/NFKBIA dissociates from NFKB1/RELA.
  NFKB1/RELA induces expression of IL1A, IL1B, IL12A/IL12B and TNF.
  NOS2 activates Nitric oxide.
  IL4 indirectly inhibits NOS2.
  IL10 indirectly inhibits NOS2.
  C3 binds ITGB2/138158899 [ITGAM].
  ITGB2/138158899 [ITGAM] indirectly activates PTGS2.
  PTGS2 activates Prostaglandin E2.
  TGFB1/TGFB2/TGFB3 indirectly inhibits NOS2.
  138156917 [IGH] binds 138166191 [FCGR3].
  138166191 [FCGR3] indirectly activates MAPK14 group (MAPK14, MAPK13, MAPK11, MAPK12) and PTGS2.
  MAPK14 group induces expression of NOS2 and IL12A/IL12B.
  EEF1A1/EEF1A2/138170669 [EEF1A] activates PTPN6.
  PTPN6 inhibits MAPK3/MAPK1 and JAK2/138164896 [JAK1]/138165128 [JAK1] by dephosphorylation.
  MAPK3/MAPK1 activates CFP by phosphorylation.
  CFP induces expression of FOS.
  JAK2/138164896 [JAK1]/138165128 [JAK1] activates STAT1 by phosphorylation.
  STAT1 induces expression of NOS2, IL12A/IL12B and 138150025 [MHC2]/138150046 [MHC2].
  N-Acylsphingosine inhibits PRKCB.
  N-Acylsphingosine indirectly inhibits MAPK3/MAPK1.
  PRKCB activates the complex of NCF2 + NCF4 + NCF1.
  PRKCB activates MAPK3/MAPK1 by phosphorylation.
  The complex of NCF2 + NCF4 + NCF1 dissociates from the complex of CYBB + CYBA.
  IFNG binds the complex of IFNGR1 + IFNGR2.
  The complex of IFNGR1 + IFNGR2 binds JAK2/138164896 [JAK1]/138165128 [JAK1].
  The complex of IFNGR1 + IFNGR2 indirectly induces expression of MARCKSL1.

Genes:
  NFKB1 (138165627): nuclear factor NF-kappa-B p105 subunit [K02580]
  NFKBIB (138154121): NF-kappa-B inhibitor beta [K02581]
  TNF (138150294): tumor necrosis factor superfamily, member 2 [K03156]
  TRAF6 (138163841): TNF receptor-associated factor 6 [K03175; EC 2.3.2.27]
  EEF1A1 (138145377): elongation factor 1-alpha [K03231]
  EEF1A2 (138149509): elongation factor 1-alpha [K03231]
  138170669: elongation factor 1-alpha [K03231]
  C3 (138157361): complement component 3 [K03990]
  MAPK3 (138142603): (RefSeq) mitogen-activated protein kinase 3 isoform X1 [K04371; EC 2.7.11.24]
  MAPK1 (138171419): (RefSeq) mitogen-activated protein kinase 1 [K04371; EC 2.7.11.24]
  CFP (138177134): ETS domain-containing protein Elk-1 [K04375]
  FOS (138164434): proto-oncogene protein c-fos [K04379]
  IL1A (138160793): interleukin 1 alpha [K04383]
  TAB1 (138173005): TAK1-binding protein 1 [K04403]
  TAB2 (138147301): TAK1-binding protein 2 [K04404]
  MAPK14 (138150120): (RefSeq) mitogen-activated protein kinase 14 isoform X1 [K04441; EC 2.7.11.24]
  MAPK13 (138150124): (RefSeq) mitogen-activated protein kinase 13 isoform X1 [K04441; EC 2.7.11.24]
  MAPK11 (138173051): (RefSeq) mitogen-activated protein kinase 11 [K04441; EC 2.7.11.24]
  MAPK12 (138173052): (RefSeq) mitogen-activated protein kinase 12 isoform X1 [K04441; EC 2.7.11.24]
  JAK2 (138163233): (RefSeq) tyrosine-protein kinase JAK2 isoform X1 [K04447; EC 2.7.10.2]
  IL1B (138160790): interleukin 1 beta [K04519]
  IFNG (138156419): interferon gamma [K04687]
  MYD88 (138158225): myeloid differentiation primary response protein MyD88 [K04729]
  IRAK1 (138177309): (RefSeq) interleukin-1 receptor-associated kinase 1 isoform X1 [K04730; EC 2.7.11.1]
  IRAK4 (138165861): (RefSeq) interleukin-1 receptor-associated kinase 4 [K04733; EC 2.7.11.1]
  NFKBIA (138156812): NF-kappa-B inhibitor alpha [K04734]
  RELA (138144857): transcription factor p65 [K04735]
  IFNGR1 (138153094): interferon gamma receptor 1 [K05132]
  IFNGR2 (138151446): interferon gamma receptor 2 [K05133]
  IL12A (138157732): interleukin 12A [K05406]
  IL12B (138172713): interleukin 12B [K05425]
  IL4 (138173679): interleukin 4 [K05430]
  IL10 (138150950): interleukin 10 [K05443]
  PTPN6 (138171968): tyrosine-protein phosphatase non-receptor type 6 [K05697; EC 3.1.3.48]
  ITGB1 (138159995): integrin beta 1 [K05719]
  138158899: integrin alpha M [K06461]
  138166191: low affinity immunoglobulin gamma Fc receptor III [K06463]
  ITGB2 (138170803): integrin beta 2 [K06464]
  ITGA4 (138146561): integrin alpha 4 [K06483]
  138150025: H-2 class II histocompatibility antigen, E-U alpha chain-like [K06752]
  138150046: class II histocompatibility antigen, M beta 1 chain [K06752]
  138156917: immunoglobulin heavy chain [K06856]
  CYBA (138159515): cytochrome b-245, alpha polypeptide [K08009]
  NCF2 (138150987): neutrophil cytosolic factor 2 [K08010]
  NCF1 (138162392): neutrophil cytosolic factor 1 [K08011]
  NCF4 (138156741): neutrophil cytosolic factor 4 [K08012]
  TLR2 (138175169): toll-like receptor 2 [K10159]
  TLR4 (138150398): toll-like receptor 4 [K10160]
  138164896: tyrosine-protein kinase JAK1-like isoform X1 [K11217; EC 2.7.10.2]
  138165128: tyrosine-protein kinase JAK1-like [K11217; EC 2.7.10.2]
  STAT1 (138147613): signal transducer and activator of transcription 1 [K11220]
  PTGS2 (138151013): prostaglandin-endoperoxide synthase 2 [K11987; EC 1.14.99.1]
  NOS2 (138162102): nitric-oxide synthase, inducible [K13241; EC 1.14.13.39]
  TGFB1 (138153908): transforming growth factor beta-1 [K13375]
  TGFB2 (138144641): transforming growth factor beta-2 [K13376]
  TGFB3 (138164261): transforming growth factor beta-3 [K13377]
  MARCKSL1 (138146310): MARCKS-related protein [K13536]
  PRKCB (138175800): (RefSeq) protein kinase C beta type isoform X1 [K19662; EC 2.7.11.13]
  CYBB (138142396): NADPH oxidase 2 [K21421; EC 1.-.-.-]
